MapMan bin: Cell wall organisation > hemicellulose > mixed-linked glucan > D-glucan synthase (CSLH)
Species: Ananas comosus
Database: MapMan bin assignment (PLAZA 5.0)
Identifier: 21.2.4.2
Parent bin: Cell wall organisation > hemicellulose > mixed-linked glucan

Genes assigned to this bin (1):
- Aco003205
